# Protein homeostasis > proteolysis > serine-type peptidase activities > S8-class protease (subtilisin) families > protease (SBT6.2)

Organism: Prasinoderma coloniale
Source: MapMan bin assignment (PLAZA 5.0)

Genes assigned to this bin (1):
- PRCOL_00005219

Identifier: 19.4.2.1.7
Parent bin: Protein homeostasis > proteolysis > serine-type peptidase activities > S8-class protease (subtilisin) families
